Pathway: Citrate cycle (TCA cycle) - Halobacillus salinarum
KEGG pathway hsan00020
Organism: Halobacillus salinarum (Prokaryotes > Bacteria > Bacilli > Halobacillus)
Projected from a reference pathway through KEGG orthologs, so not all of it need apply to this organism.
Only part of this genome's gene assignments is listed here.
Class: Metabolism > Carbohydrate metabolism

Citrate cycle (TCA cycle, Krebs cycle) (module M00009, complete in this genome):
1. Acetyl-CoA + Oxaloacetate <=> Citrate. Citrate + CoA <=> Acetyl-CoA + H2O + Oxaloacetate (R00351, EC 2.3.3.1). Catalysed by citrate synthase: mmgD (MUN89_07410), MUN89_13290.
2. Citrate <=> Isocitrate. Citrate <=> cis-Aconitate + H2O (R01325, EC 4.2.1.3). Catalysed by aconitate hydratase: MUN89_04360, acnA (MUN89_13450). Then: Isocitrate <=> cis-Aconitate + H2O (R01900, EC 4.2.1.3). Catalysed by aconitate hydratase: MUN89_04360, acnA. Alternatively: Citrate <=> Isocitrate (R01324, EC 4.2.1.3). Catalysed by aconitate hydratase: MUN89_04360, acnA.
3. Isocitrate => 2-Oxoglutarate. Isocitrate + NADP+ <=> Oxalosuccinate + NADPH + H+ (R01899, EC 1.1.1.42). Catalysed by isocitrate dehydrogenase: icd (MUN89_09780). Then: Oxalosuccinate <=> 2-Oxoglutarate + CO2 (R00268, EC 1.1.1.42). Catalysed by isocitrate dehydrogenase: icd. Alternatively: Isocitrate + NADP+ <=> 2-Oxoglutarate + CO2 + NADPH + H+ (R00267, EC 1.1.1.42). Catalysed by isocitrate dehydrogenase: icd.
4. 2-Oxoglutarate + Enzyme N6-(lipoyl)lysine => [Dihydrolipoyllysine-residue succinyltransferase] S-succinyldihydrolipoyllysine. 2-Oxoglutarate + Thiamin diphosphate <=> 3-Carboxy-1-hydroxypropyl-ThPP + CO2 (R00621, EC 1.2.4.2). Catalysed by 2-oxoglutarate dehydrogenase E1 component: MUN89_17145. Then: 3-Carboxy-1-hydroxypropyl-ThPP + Enzyme N6-(lipoyl)lysine <=> [Dihydrolipoyllysine-residue succinyltransferase] S-succinyldihydrolipoyllysine + Thiamin diphosphate (R03316, EC 1.2.4.2). Catalysed by 2-oxoglutarate dehydrogenase E1 component: MUN89_17145. Alternatively: 2-Oxoglutarate + Enzyme N6-(lipoyl)lysine <=> [Dihydrolipoyllysine-residue succinyltransferase] S-succinyldihydrolipoyllysine + CO2 (R01700, EC 1.2.4.2). Catalysed by 2-oxoglutarate dehydrogenase E1 component: MUN89_17145.
5. [Dihydrolipoyllysine-residue succinyltransferase] S-succinyldihydrolipoyllysine <=> Succinyl-CoA + Enzyme N6-(dihydrolipoyl)lysine. Succinyl-CoA + Enzyme N6-(dihydrolipoyl)lysine <=> CoA + [Dihydrolipoyllysine-residue succinyltransferase] S-succinyldihydrolipoyllysine (R02570, EC 2.3.1.61). Catalysed by 2-oxoglutarate dehydrogenase E2 component (dihydrolipoamide succinyltransferase): odhB (MUN89_17140).
6. Enzyme N6-(dihydrolipoyl)lysine <=> Enzyme N6-(lipoyl)lysine. Enzyme N6-(dihydrolipoyl)lysine + NAD+ <=> Enzyme N6-(lipoyl)lysine + NADH + H+ (R07618, EC 1.8.1.4). Catalysed by dihydrolipoyl dehydrogenase: lpdA (MUN89_11360), lpdA (MUN89_14755).
7. Succinyl-CoA <=> Succinate. ATP + Succinate + CoA <=> ADP + Orthophosphate + Succinyl-CoA (R00405, EC 6.2.1.5). Catalysed by succinyl-CoA synthetase alpha subunit: sucD (MUN89_14055); succinyl-CoA synthetase beta subunit: sucC (MUN89_14060). Alternatively: Succinyl-CoA + Acetate <=> Acetyl-CoA + Succinate (R10343, EC 2.8.3.18). Catalysed by succinyl-CoA:acetate CoA-transferase: MUN89_15525.
8. Succinate <=> Fumarate. Quinone + Succinate <=> Hydroquinone + Fumarate (R02164, EC 1.3.5.1). Catalysed by succinate dehydrogenase flavoprotein subunit: sdhA (MUN89_10005); succinate dehydrogenase iron-sulfur subunit: sdhB (MUN89_10010); succinate dehydrogenase cytochrome b subunit: MUN89_10000.
9. Fumarate <=> (S)-Malate. (S)-Malate <=> Fumarate + H2O (R01082, EC 4.2.1.2). Catalysed by fumarate hydratase, class II: fumC (MUN89_16680).
10. (S)-Malate => Oxaloacetate. (S)-Malate + NAD+ <=> Oxaloacetate + NADH + H+ (R00342, EC 1.1.1.37). Catalysed by malate dehydrogenase: mdh (MUN89_09785). Alternatively: (S)-Malate + Quinone <=> Oxaloacetate + Hydroquinone (R00361, EC 1.1.5.4). Catalysed by malate dehydrogenase (quinone): MUN89_02540.

Pyruvate oxidation, pyruvate => acetyl-CoA (module M00307, complete in this genome):
1. Pyruvate + Thiamin diphosphate => 2-(alpha-Hydroxyethyl)thiamine diphosphate. Pyruvate + Thiamin diphosphate <=> 2-(alpha-Hydroxyethyl)thiamine diphosphate + CO2 (R00014, EC 1.2.4.1). Catalysed by pyruvate dehydrogenase E1 component subunit alpha: pdhA (MUN89_14770); pyruvate dehydrogenase E1 component subunit beta: MUN89_08185, MUN89_14765.
2. 2-(alpha-Hydroxyethyl)thiamine diphosphate + Enzyme N6-(lipoyl)lysine <=> [Dihydrolipoyllysine-residue acetyltransferase] S-acetyldihydrolipoyllysine + Thiamin diphosphate (R03270, EC 1.2.4.1). Catalysed by pyruvate dehydrogenase E1 component subunit alpha: pdhA; pyruvate dehydrogenase E1 component subunit beta: MUN89_08185, MUN89_14765.
3. [Dihydrolipoyllysine-residue acetyltransferase] S-acetyldihydrolipoyllysine <=> Acetyl-CoA + Enzyme N6-(dihydrolipoyl)lysine. Acetyl-CoA + Enzyme N6-(dihydrolipoyl)lysine <=> CoA + [Dihydrolipoyllysine-residue acetyltransferase] S-acetyldihydrolipoyllysine (R02569, EC 2.3.1.12). Catalysed by pyruvate dehydrogenase E2 component (dihydrolipoyllysine-residue acetyltransferase): MUN89_14760.
* Alternative to steps 1-3: Pyruvate => Acetyl-CoA. Pyruvate + CoA + NAD+ <=> Acetyl-CoA + CO2 + NADH + H+ (R00209, EC 1.2.1.104). Catalysed by pyruvate dehydrogenase E1 component subunit alpha: pdhA; pyruvate dehydrogenase E1 component subunit beta: MUN89_08185, MUN89_14765; dihydrolipoyl dehydrogenase: lpdA; pyruvate dehydrogenase E2 component (dihydrolipoyllysine-residue acetyltransferase): MUN89_14760.
4. Enzyme N6-(dihydrolipoyl)lysine <=> Enzyme N6-(lipoyl)lysine. Reaction R07618 (lpdA), as in step 6 of module M00009.

Further reactions:
* Oxaloacetate => Phosphoenolpyruvate. ATP + Oxaloacetate <=> ADP + Phosphoenolpyruvate + CO2 (R00341, EC 4.1.1.49). Catalysed by phosphoenolpyruvate carboxykinase (ATP): pckA (MUN89_09305).
* Pyruvate => Oxaloacetate. ATP + Pyruvate + HCO3- <=> ADP + Orthophosphate + Oxaloacetate (R00344, EC 6.4.1.1). Catalysed by pyruvate carboxylase: pyc (MUN89_14645).

Modules complete in this genome:
* Citrate cycle, first carbon oxidation, oxaloacetate => 2-oxoglutarate (M00010)
* Citrate cycle, second carbon oxidation, 2-oxoglutarate => oxaloacetate (M00011)
* Gluconeogenesis, oxaloacetate => fructose-6P (M00003)
* Citrate cycle (TCA cycle, Krebs cycle) (M00009)
* Pyruvate oxidation, pyruvate => acetyl-CoA (M00307)
